A KEGG organism pathway
Organism: Pseudomonas asgharzadehiana (Prokaryotes > Bacteria > other Gammaproteobacteria > Pseudomonas)
Derived from the reference map by orthology, which does not show that the pathway is active here.

## Reaction sequence 1
(1) Phosphatidate => CDP-diacylglycerol. CTP + Phosphatidate <=> Diphosphate + CDP-diacylglycerol (R01799, EC 2.7.7.41). Catalysed by phosphatidate cytidylyltransferase: KSS96_00760, KSS96_07185.
(2) CDP-diacylglycerol => Phosphatidylserine. CDP-diacylglycerol + L-Serine <=> CMP + Phosphatidylserine (R01800, EC 2.7.8.8). Catalysed by CDP-diacylglycerol---serine O-phosphatidyltransferase: pssA (KSS96_14175); CDP-diacylglycerol---serine O-phosphatidyltransferase: pssA (KSS96_24175).
(3) Phosphatidylserine => Phosphatidylethanolamine. Phosphatidylserine <=> Phosphatidylethanolamine + CO2 (R02055, EC 4.1.1.65). Catalysed by phosphatidylserine decarboxylase: psd (KSS96_03475).

## Further reactions
1,2-Diacyl-sn-glycerol => Phosphatidate. ATP + 1,2-Diacyl-sn-glycerol <=> ADP + Phosphatidate (R02240, EC 2.7.1.107). Catalysed by diacylglycerol kinase (ATP): KSS96_06805.
sn-Glycero-3-phosphocholine => sn-Glycerol 3-phosphate + Choline. sn-Glycero-3-phosphocholine + H2O <=> Choline + sn-Glycerol 3-phosphate (R01030, EC 3.1.4.46). Catalysed by glycerophosphoryl diester phosphodiesterase: KSS96_08475, KSS96_22205.
sn-Glycerol 3-phosphate <=> Glycerone phosphate. sn-Glycerol 3-phosphate + NAD+ <=> Glycerone phosphate + NADH + H+ (R00842, EC 1.1.1.94). Catalysed by glycerol-3-phosphate dehydrogenase (NAD(P)+): KSS96_09550.
1-Acyl-sn-glycerol 3-phosphate => Phosphatidate. Phosphatidate + CoA <=> 1-Acyl-sn-glycerol 3-phosphate + Acyl-CoA (R02241, EC 2.3.1.51). Catalysed by 1-acyl-sn-glycerol-3-phosphate acyltransferase: KSS96_00920, KSS96_21525.
sn-Glycerol 3-phosphate <=> Glycerone phosphate. sn-Glycerol 3-phosphate + NADP+ <=> Glycerone phosphate + NADPH + H+ (R00844, EC 1.1.1.94). Catalysed by glycerol-3-phosphate dehydrogenase (NAD(P)+): KSS96_09550.
sn-Glycerol 3-phosphate <=> Glycerone phosphate. sn-Glycerol 3-phosphate + FAD <=> Glycerone phosphate + FADH2 (R00848, EC 1.1.5.3). Catalysed by glycerol-3-phosphate dehydrogenase: glpD (KSS96_06365).
sn-Glycerol 3-phosphate => 1-Acyl-sn-glycerol 3-phosphate. sn-Glycerol 3-phosphate + Acyl-CoA <=> 1-Acyl-sn-glycerol 3-phosphate + CoA (R00851, EC 2.3.1.15). Catalysed by glycerol-3-phosphate O-acyltransferase: plsB (KSS96_07080).
sn-Glycerol 3-phosphate => 1-Acyl-sn-glycerol 3-phosphate. Acyl phosphate + sn-Glycerol 3-phosphate <=> 1-Acyl-sn-glycerol 3-phosphate + Orthophosphate (R12241, EC 2.3.1.275). Catalysed by acyl phosphate:glycerol-3-phosphate acyltransferase: plsY (KSS96_26135).
Ethanolamine <=> Acetaldehyde. Ethanolamine <=> Acetaldehyde + Ammonia (R00749, EC 4.3.1.7). Catalysed by ethanolamine ammonia-lyase large subunit: KSS96_25385; ethanolamine ammonia-lyase small subunit: eutC (KSS96_25390).
sn-Glycero-3-phosphoethanolamine => Ethanolamine + sn-Glycerol 3-phosphate. sn-Glycero-3-phosphoethanolamine + H2O <=> Ethanolamine + sn-Glycerol 3-phosphate (R01470, EC 3.1.4.46). Catalysed by glycerophosphoryl diester phosphodiesterase: KSS96_08475, KSS96_22205.
CDP-diacylglycerol => Phosphatidylglycerophosphate. CDP-diacylglycerol + sn-Glycerol 3-phosphate <=> CMP + Phosphatidylglycerophosphate (R01801, EC 2.7.8.5). Catalysed by CDP-diacylglycerol---glycerol-3-phosphate 3-phosphatidyltransferase: pgsA (KSS96_10650).
Phosphatidylglycerol => Cardiolipin. 2 Phosphatidylglycerol <=> Cardiolipin + Glycerol (R07390, EC 2.7.8.-). Catalysed by cardiolipin synthase A/B: cls (KSS96_00690), KSS96_07755, clsB (KSS96_25590).
Phosphatidylglycerol => Cardiolipin. Phosphatidylglycerol + Phosphatidylethanolamine <=> Cardiolipin + Ethanolamine (R11062, EC 2.7.8.-). Catalysed by cardiolipin synthase C: KSS96_00070.
CDP-diacylglycerol => Phosphatidylcholine. CDP-diacylglycerol + Choline <=> CMP + Phosphatidylcholine (R05794, EC 2.7.8.24). Catalysed by phosphatidylcholine synthase: KSS96_13945.

## Compounds on the reference map, across all species
Acyl-CoA; L-Serine; Acetaldehyde; sn-Glycerol 3-phosphate; Glycerone phosphate; Choline; Phosphatidylcholine; Ethanolamine; CDP-diacylglycerol; CDP-choline; Phosphatidylglycerol; Ethanolamine phosphate; Phosphatidylethanolamine; Phosphatidate; CDP-glycerol; CDP-ethanolamine; Choline phosphate; sn-Glycerol 1-phosphate; 1,2-Diacyl-sn-glycerol; sn-Glycero-3-phosphocholine; 1-Acyl-sn-glycerol 3-phosphate; 1-Phosphatidyl-D-myo-inositol; N-Methylethanolamine phosphate; sn-Glycero-3-phosphoethanolamine; Phosphatidyl-N-methylethanolamine; Acetylcholine; Phosphatidylserine; Acylglycerone phosphate; 1-Acylglycerophosphoinositol; L-Serine-phosphoethanolamine; Phosphatidylglycerophosphate; 2-Acyl-sn-glycerol 3-phosphate; 1-Acyl-sn-glycero-3-phosphocholine; 2-Acyl-sn-glycero-3-phosphocholine; Phosphatidyl-N-dimethylethanolamine; 1-Acyl-sn-glycero-3-phosphoethanolamine; 3-(O-Geranylgeranyl)-sn-glycerol 1-phosphate; 2,3-Bis-(O-geranylgeranyl)-sn-glycerol 1-phosphate; 2-Acyl-sn-glycero-3-phosphoethanolamine; 2-Acyl-sn-glycero-3-phosphoserine; Aminoacyl-phosphatidylglycerol; Cardiolipin; Triethanolamine; Diethanolamine; Phosphodimethylethanolamine; CDP-2,3-bis-(O-geranylgeranyl)-sn-glycerol; 1-Acyl-sn-glycero-3-phosphoserine; 1-Acyl-sn-glycero-3-phosphoglycerol; Monolysocardiolipin; Diacylglycerylhomoserine; Diacylglyceryl-N,N,N-trimethylhomoserine; 2,3-Bis-(O-geranylgeranyl)-sn-glycero-1-phospho-L-serine; 2,3-Bis-(O-phytanyl)-sn-glycerol 1-phosphate; Heptaprenylglyceryl phosphate; Heptaprenylglycerol; Diacetylheptaprenylglycerol

The pathway described above: Glycerophospholipid metabolism - Pseudomonas asgharzadehiana
KEGG pathway pasg00564
Class: Metabolism > Lipid metabolism

## Modules complete in this genome
Phosphatidylethanolamine (PE) biosynthesis, PA => PS => PE (M00093)

## Related pathways
Glycolysis / Gluconeogenesis; Glycine, serine and threonine metabolism; Glycerolipid metabolism; Inositol phosphate metabolism; Ether lipid metabolism; Pyruvate metabolism
